Organism: Paucihalobacter ruber. Proteins placed by automatic annotation (unreviewed entries).

Member: alpha,alpha-trehalose-phosphate synthase (UDP-forming) (EC 2.4.1.15). Genes: FJ651_06570 (A0A506PIX9)
  D-glucose 6-phosphate + UDP-alpha-D-glucose = alpha,alpha-trehalose 6-phosphate + UDP + H(+) [RHEA:18889]

Pathway: trehalose biosynthesis (glycan biosynthesis) in Paucihalobacter ruber.
